Organism: Chenopodium quinoa
Source: MapMan bin assignment (MapMan store resource 546)

Genes assigned to this bin (2):
- aur62018202-ra
- aur62038689-ra

MapMan bin: Carbohydrate metabolism > starch metabolism > biosynthesis > starch synthase activities > scaffold protein of amylose biosynthesis
Identifier: 3.2.2.4.7
Parent bin: Carbohydrate metabolism > starch metabolism > biosynthesis > starch synthase activities
